Organism: Flavobacterium salmonis. Proteins placed by automatic annotation (unreviewed entries).

Sub-pathway: FMN from riboflavin (ATP route)
Step 1 of 1: riboflavin kinase (EC 2.7.1.26); FAD synthase (EC 2.7.7.2). Genes: FLAT13_01487 (A0A6V6YUB6)
  riboflavin + ATP = FMN + ADP + H(+) [RHEA:14357]
  FMN + ATP + H(+) = FAD + diphosphate [RHEA:17237]

Pathway: FMN biosynthesis (cofactor biosynthesis) in Flavobacterium salmonis.
